Lipopolysaccharide biosynthesis in Phaeodactylibacter xiamenensis

Class: Bacterial outer membrane biogenesis. Proteins placed by automatic annotation (unreviewed entries).

Member: 3-deoxy-8-phosphooctulonate synthase (EC 2.5.1.55). Genes: IX84_09530 (A0A098SBK4)
  D-arabinose 5-phosphate + phosphoenolpyruvate + H2O = 3-deoxy-alpha-D-manno-2-octulosonate-8-phosphate + phosphate [RHEA:14053]
